# Base excision repair - Mycolicibacterium fortuitum
KEGG pathway mft03410
Organism: Mycolicibacterium fortuitum (Prokaryotes > Bacteria > Actinomycetota > Mycolicibacterium)
The steps and any description are KEGG's general ones. This genome's genes are matched to them by orthology.
Class: Genetic Information Processing > Replication and repair

Base excision repair (BER) is the predominant DNA damage repair pathway for the processing of small base lesions, derived from oxidation and alkylation damages. BER is normally defined as DNA repair initiated by lesion-specific DNA glycosylases and completed by either of the two sub-pathways: short-patch BER where only one nucleotide is replaced and long-patch BER where 2-13 nucleotides are replaced. Each sub-pathway of BER relies on the formation of protein complexes that assemble at the site of the DNA lesion and facilitate repair in a coordinated fashion. This process of complex formation appears to provide an increase in specificity and efficiency to the BER pathway, thereby facilitating the maintenance of genome integrity by preventing the accumulation of highly toxic repair intermediates.

Genes:
  XA26_55230: Endonuclease III [K10773; EC 3.2.2.-, 4.2.99.18]
  XA26_23780: Uracil-DNA glycosylase, family 1 [K03648; EC 3.2.2.27]
  XA26_54270: A/G-specific adenine glycosylase [K03575; EC 3.2.2.31]
  XA26_34940: DNA-3-methyladenine glycosylase II [K03652; EC 3.2.2.21]
  XA26_13520: Formamidopyrimidine-DNA glycosylase [K10563; EC 3.2.2.23, 4.2.99.18]
  XA26_23960: Formamidopyrimidine-DNA glycosylase [K10563; EC 3.2.2.23, 4.2.99.18]
  XA26_17970: Formamidopyrimidine-DNA glycosylase [K05522; EC 3.2.2.-, 4.2.99.18]
  XA26_40340: Formamidopyrimidine-DNA glycosylase [K05522; EC 3.2.2.-, 4.2.99.18]
  XA26_43360: Methylated-DNA--protein-cysteine methyltransferase [K13529; EC 3.2.2.21]
  XA26_45020: DNA-3-methyladenine glycosylase [K01246; EC 3.2.2.20]
  XA26_44510: Uracil-DNA glycosylase, family 5 [K21929; EC 3.2.2.27]
  XA26_08570: Exodeoxyribonuclease III [K01142; EC 3.1.11.2]
  XA26_17290: Exodeoxyribonuclease III [K01142; EC 3.1.11.2]
  XA26_50080: Exodeoxyribonuclease III [K01142; EC 3.1.11.2]
  XA26_13970: Endonuclease IV [K01151; EC 3.1.21.2]
  XA26_35500: DNA polymerase I [K02335; EC 2.7.7.7]
  XA26_23300: DNA ligase [K01972; EC 6.5.1.2]
